RNA degradation - Psychrobacter sp. DAB_AL43B
KEGG pathway psyc03018
Organism: Psychrobacter sp. DAB_AL43B (Prokaryotes > Bacteria > other Gammaproteobacteria > Psychrobacter)
Genes are placed on KEGG's reference pathway by orthology. The organism may not use every step.
Class: Genetic Information Processing > Folding, sorting and degradation

[Genes]
* nudH (DABAL43B_2625): putative (di)nucleoside polyphosphate hydrolase [K08311; EC 3.6.1.-]
* rne (DABAL43B_0334): ribonuclease E [K08300; EC 3.1.26.12]
* rhlB (DABAL43B_1340): ATP-dependent RNA helicase RhlB [K03732; EC 5.6.2.7]
* eno (DABAL43B_2151): phosphopyruvate hydratase [K01689; EC 4.2.1.11]
* pnp (DABAL43B_0091): polyribonucleotide nucleotidyltransferase [K00962; EC 2.7.7.8]
* vacB (DABAL43B_2748): ribonuclease R [K12573; EC 3.1.13.1]
* rho (DABAL43B_2608): Transcription termination factor rho [K03628]
* dnaK (DABAL43B_2805): molecular chaperone DnaK [K04043]
* groL (DABAL43B_0635): chaperonin GroEL [K04077; EC 5.6.1.7]
* hfq (DABAL43B_1253): RNA chaperone Hfq [K03666]
* ppk (DABAL43B_2164): polyphosphate kinase [K00937; EC 2.7.4.1]
* DABAL43B_1774: hypothetical protein [K22468; EC 2.7.4.34]
* pcnB (DABAL43B_0134): poly(A) polymerase [K00970; EC 2.7.7.19]
